Transport in unclassified Leptotrichia (metagenomic species pangenome msp_1786)
Subsystem of Gut microbiome atlas model msp_1786, a genome-scale metabolic model of unclassified Leptotrichia (metagenomic species pangenome msp_1786). It holds 134 reactions.
The model file names no subsystems; reactions are grouped by the subsystem or pathway that their identifiers have in BiGG, VMH, KEGG or MetaCyc, so a group may be only a fragment of its pathway.

1. t_Cl
   Cl- [boundary] <-> Cl- [cytosol]

2. t_Sulfate
   Sulfate [boundary] <-> Sulfate [cytosol]

3. t_Cu2+
   Cu2+ [boundary] <-> Cu2+ [cytosol]

4. t_Mg
   Mg [boundary] <-> Mg [cytosol]

5. t_Ca2+
   Ca2+ [boundary] <-> Ca2+ [cytosol]

6. t_NH3
   NH3 [boundary] <-> NH3 [cytosol]

7. t_H2O
   H2O [boundary] <-> H2O [cytosol]

8. t_Biomass
   Biomass [boundary] <-> Biomass [cytosol]

9. t_D-Lactate
   D-Lactate [boundary] <-> D-Lactate [cytosol]

10. t_Ethanol
   Ethanol [boundary] <-> Ethanol [cytosol]

11. t_Formate
   Formate [boundary] <-> Formate [cytosol]

12. t_H2
   H2 [boundary] <-> H2 [cytosol]

13. t_Nitrite
   Nitrite [boundary] <-> Nitrite [cytosol]

14. t_Phosphate
   Phosphate [boundary] <-> Phosphate [cytosol]

15. t_Propionate
   Propionate [boundary] <-> Propionate [cytosol]

16. t_O2
   O2 [boundary] <-> O2 [cytosol]

17. t_D-Glucose
   D-Glucose [boundary] <-> D-Glucose [cytosol]

18. t_CO2
   CO2 [boundary] <-> CO2 [cytosol]

19. t_Acetate
   Acetate [boundary] <-> Acetate [cytosol]

20. t_Succinate
   Succinate [boundary] <-> Succinate [cytosol]

21. t_(S,S)-2,3-Butanediol
   (S,S)-2,3-Butanediol [boundary] <-> (S,S)-2,3-Butanediol [cytosol]

22. t_BDOH
   BDOH [boundary] <-> BDOH [cytosol]

23. t_H2S
   H2S [boundary] <-> H2S [cytosol]

24. t_Fe2
   Fe2+ [boundary] <-> Fe2+ [cytosol]

25. t_fe3
   fe3 [boundary] <-> fe3 [cytosol]

26. t_Acetaldehyde
   Acetaldehyde [boundary] <-> Acetaldehyde [cytosol]

27. t_Adenosine
   Adenosine [boundary] <-> Adenosine [cytosol]

28. t_AMP
   AMP [boundary] <-> AMP [cytosol]

29. t_Amylotriose
   Amylotriose [boundary] <-> Amylotriose [cytosol]

30. t_BIOT
   BIOT [boundary] <-> BIOT [cytosol]

31. t_Cytidine
   Cytidine [boundary] <-> Cytidine [cytosol]

32. t_Cytosine
   Cytosine [boundary] <-> Cytosine [cytosol]

33. t_DAlanine
   D-Alanine [boundary] <-> D-Alanine [cytosol]

34. t_Deoxyadenosine
   Deoxyadenosine [boundary] <-> Deoxyadenosine [cytosol]

35. t_Deoxycytidine
   Deoxycytidine [boundary] <-> Deoxycytidine [cytosol]

36. t_Deoxyguanosine
   Deoxyguanosine [boundary] <-> Deoxyguanosine [cytosol]

37. t_Deoxyinosine
   Deoxyinosine [boundary] <-> Deoxyinosine [cytosol]

38. t_Deoxyuridine
   Deoxyuridine [boundary] <-> Deoxyuridine [cytosol]

39. t_DRibose
   D-Ribose [boundary] <-> D-Ribose [cytosol]

40. t_DSerine
   D-Serine [boundary] <-> D-Serine [cytosol]

41. t_Glycerol
   Glycerol [boundary] <-> Glycerol [cytosol]

42. t_GSH
   GSH [boundary] <-> GSH [cytosol]

43. t_Guanine
   Guanine [boundary] <-> Guanine [cytosol]

44. t_H2S2O3
   H2S2O3 [boundary] <-> H2S2O3 [cytosol]

45. t_Heme
   Heme [boundary] <-> Heme [cytosol]

46. t_Homocysteine
   Homocysteine [boundary] <-> Homocysteine [cytosol]

47. t_HYXN
   HYXN [boundary] <-> HYXN [cytosol]

48. t_Inosine
   Inosine [boundary] <-> Inosine [cytosol]

49. t_LACT
   LACT [boundary] <-> LACT [cytosol]

50. t_LAlanine
   L-Alanine [boundary] <-> L-Alanine [cytosol]

51. t_LArginine
   L-Arginine [boundary] <-> L-Arginine [cytosol]

52. t_LAsparagine
   L-Asparagine [boundary] <-> L-Asparagine [cytosol]

53. t_LAspartate
   L-Aspartate [boundary] <-> L-Aspartate [cytosol]

54. t_LCysteine
   L-Cysteine [boundary] <-> L-Cysteine [cytosol]

55. t_LGlutamate
   L-Glutamate [boundary] <-> L-Glutamate [cytosol]

56. t_LGlutamine
   L-Glutamine [boundary] <-> L-Glutamine [cytosol]

57. t_LHistidine
   L-Histidine [boundary] <-> L-Histidine [cytosol]

58. t_LIsoleucine
   L-Isoleucine [boundary] <-> L-Isoleucine [cytosol]

59. t_LLeucine
   L-Leucine [boundary] <-> L-Leucine [cytosol]

60. t_LLysine
   L-Lysine [boundary] <-> L-Lysine [cytosol]

61. t_LMethionine
   L-Methionine [boundary] <-> L-Methionine [cytosol]

62. t_LPhenylalanine
   L-Phenylalanine [boundary] <-> L-Phenylalanine [cytosol]

63. t_LThreonine
   L-Threonine [boundary] <-> L-Threonine [cytosol]

64. t_LTryptophan
   L-Tryptophan [boundary] <-> L-Tryptophan [cytosol]

65. t_LTyrosine
   L-Tyrosine [boundary] <-> L-Tyrosine [cytosol]

66. t_LValine
   L-Valine [boundary] <-> L-Valine [cytosol]

67. t_Maltose
   Maltose [boundary] <-> Maltose [cytosol]

68. t_Niacin
   Niacin [boundary] <-> Niacin [cytosol]

69. t_Ornithine
   Ornithine [boundary] <-> Ornithine [cytosol]

70. t_PPi
   PPi [boundary] <-> PPi [cytosol]

71. t_Pyridoxol
   Pyridoxol [boundary] <-> Pyridoxol [cytosol]

72. t_XAN
   XAN [boundary] <-> XAN [cytosol]

73. t_5Deoxyadenosine
   5'-Deoxyadenosine [boundary] <-> 5'-Deoxyadenosine [cytosol]

74. t_Calomide
   Calomide [boundary] <-> Calomide [cytosol]

75. t_Cbl
   Cbl [boundary] <-> Cbl [cytosol]

76. t_Citrate
   Citrate [boundary] <-> Citrate [cytosol]

77. t_CysGly
   Cys-Gly [boundary] <-> Cys-Gly [cytosol]

78. t_Glycine
   Glycine [boundary] <-> Glycine [cytosol]

79. t_Glycolaldehyde
   Glycolaldehyde [boundary] <-> Glycolaldehyde [cytosol]

80. t_LProline
   L-Proline [boundary] <-> L-Proline [cytosol]

81. t_Maltohexaose
   Maltohexaose [boundary] <-> Maltohexaose [cytosol]

82. t_NAcetylDglucosamine
   N-Acetyl-D-glucosamine [boundary] <-> N-Acetyl-D-glucosamine [cytosol]

83. t_PM
   PM [boundary] <-> PM [cytosol]

84. t_Putrescine
   Putrescine [boundary] <-> Putrescine [cytosol]

85. t_Pyridoxal
   Pyridoxal [boundary] <-> Pyridoxal [cytosol]

86. t_Riboflavin
   Riboflavin [boundary] <-> Riboflavin [cytosol]

87. t_Salicin
   Salicin [boundary] <-> Salicin [cytosol]

88. t_Spermidine
   Spermidine [boundary] <-> Spermidine [cytosol]

89. t_Sucrose
   Sucrose [boundary] <-> Sucrose [cytosol]

90. t_Thiamin
   Thiamin [boundary] <-> Thiamin [cytosol]

91. t_Thymidine
   Thymidine [boundary] <-> Thymidine [cytosol]

92. t_TRHL
   TRHL [boundary] <-> TRHL [cytosol]

93. t_Uracil
   Uracil [boundary] <-> Uracil [cytosol]

94. t_Uridine
   Uridine [boundary] <-> Uridine [cytosol]

95. t_Ursin
   Ursin [boundary] <-> Ursin [cytosol]

96. t_Mn2+
   Mn2+ [boundary] <-> Mn2+ [cytosol]

97. t_Fumarate
   Fumarate [boundary] <-> Fumarate [cytosol]

98. t_Oxidized glutathione
   Oxidized glutathione [boundary] <-> Oxidized glutathione [cytosol]

99. t_Adenine
   Adenine [boundary] <-> Adenine [cytosol]

100. t_Nicotinamide
   Nicotinamide [boundary] <-> Nicotinamide [cytosol]

101. t_4-Hydroxybenzoate
   4-Hydroxybenzoate [boundary] <-> 4-Hydroxybenzoate [cytosol]

102. t_Co2+
   Co2+ [boundary] <-> Co2+ [cytosol]

103. t_D-Glutamate
   D-Glutamate [boundary] <-> D-Glutamate [cytosol]

104. t_Chorismate
   Chorismate [boundary] <-> Chorismate [cytosol]

105. t_Folate
   Folate [boundary] <-> Folate [cytosol]

106. t_Siroheme
   Siroheme [boundary] <-> Siroheme [cytosol]

107. t_Selenate
   Selenate [boundary] <-> Selenate [cytosol]

108. t_Ubiquinone-8
   Ubiquinone-8 [boundary] <-> Ubiquinone-8 [cytosol]

109. t_2-Oxobutyrate
   2-Oxobutyrate [boundary] <-> 2-Oxobutyrate [cytosol]

110. t_3MOP
   3MOP [boundary] <-> 3MOP [cytosol]

111. t_ABEE
   ABEE [boundary] <-> ABEE [cytosol]

112. t_Neu5Ac
   Neu5Ac [boundary] <-> Neu5Ac [cytosol]

113. t_Glycerol-3-phosphate
   Glycerol-3-phosphate [boundary] <-> Glycerol-3-phosphate [cytosol]

114. t_H+
   H+ [boundary] <-> H+ [cytosol]

115. t_indol
   indol [boundary] <-> indol [cytosol]

116. t_Nicotinamide ribonucleotide
   Nicotinamide ribonucleotide [boundary] <-> Nicotinamide ribonucleotide [cytosol]

117. t_PAN
   PAN [boundary] <-> PAN [cytosol]

118. t_Pyridoxal phosphate
   Pyridoxal phosphate [boundary] <-> Pyridoxal phosphate [cytosol]

119. t_Zn2+
   Zn2+ [boundary] <-> Zn2+ [cytosol]

120. t_1,2-Diacyl-sn-glycerol dioctadecanoyl
   1,2-Diacyl-sn-glycerol dioctadecanoyl [boundary] <-> 1,2-Diacyl-sn-glycerol dioctadecanoyl [cytosol]

121. t_meso-2,6-Diaminopimelate
   meso-2,6-Diaminopimelate [boundary] <-> meso-2,6-Diaminopimelate [cytosol]

122. t_L-Serine
   L-Serine [boundary] <-> L-Serine [cytosol]

123. t_D-Fructose
   D-Fructose [boundary] <-> D-Fructose [cytosol]

124. t_D-Mannose
   D-Mannose [boundary] <-> D-Mannose [cytosol]

125. t_Starch
   Starch [boundary] <-> Starch [cytosol]

126. t_octanoate
   octanoate [boundary] <-> octanoate [cytosol]

127. t_Melibiose
   Melibiose [boundary] <-> Melibiose [cytosol]

128. t_Amylose
   Amylose [boundary] <-> Amylose [cytosol]

129. t_Raffinose_Melitose
   Melitose [boundary] <-> Melitose [cytosol]

130. t_Isovaleric_acid
   Isovaleric acid [boundary] <-> Isovaleric acid [cytosol]

131. t_Nitrous_oxide
   Nitrous oxide [boundary] <-> Nitrous oxide [cytosol]

132. t_H2O2
   H2O2 [boundary] <-> H2O2 [cytosol]

133. t_Nitric_oxide
   NO [boundary] <-> NO [cytosol]

134. t_Sulfite
   Sulfite [boundary] <-> Sulfite [cytosol]